# Novobiocin biosynthesis - Marichromatium purpuratum
KEGG pathway mpur00401
Organism: Marichromatium purpuratum (Prokaryotes > Bacteria > other Gammaproteobacteria > Marichromatium)
Genes are placed on KEGG's reference pathway by orthology. The organism may not use every step.
Only part of this genome's gene assignments is listed here.
Class: Metabolism > Biosynthesis of other secondary metabolites

## Reactions
- L-Tyrosine <=> 3-(4-Hydroxyphenyl)pyruvate. L-Tyrosine + 2-Oxoglutarate <=> 3-(4-Hydroxyphenyl)pyruvate + L-Glutamate (R00734, EC 2.6.1.1, 2.6.1.9). Catalysed by aspartate aminotransferase: MARPU_16245; histidinol-phosphate aminotransferase: MARPU_01760, MARPU_04655, MARPU_08350.
- Prephenate => 3-(4-Hydroxyphenyl)pyruvate. Prephenate + NAD+ <=> 3-(4-Hydroxyphenyl)pyruvate + CO2 + NADH + H+ (R01728, EC 1.3.1.12). Catalysed by prephenate dehydrogenase: MARPU_04660.
